Pentose phosphate pathway in Tistrella mobilis KA081020-065

Genome GCF_000264455.2 (Alphaproteobacteria); 4 of 8 orthologous groups present.

- Rpe, Ribulose-5-phosphate 3-epimerase (COG0036; EC 5.1.3.1): TMO_RS00535 (WP_014743621.1, 241 aa)
- RpiB, Ribose 5-phosphate isomerase B (COG0698; EC 5.3.1.6): TMO_RS09185 (WP_014745343.1, 147 aa)
- TktA, Transketolase (COG0021; EC 2.2.1.1): TMO_RS04470 (WP_014744404.1, 667 aa)
- TalB, Transaldolase (COG0176; EC 2.2.1.2): TMO_RS15070 (WP_014746505.1, 218 aa)
Not found in this genome: Zwf (COG0364), Pgl (COG0363), Gnd (COG0362), RpiA (COG0120)
